L-methionine biosynthesis via salvage pathway in Azomonas macrocytogenes

Class: Amino-acid biosynthesis. Proteins placed by automatic annotation (unreviewed entries).

Sub-pathway: L-methionine from S-methyl-5-thio-alpha-D-ribose 1-phosphate
Step 1 of 6: S-methyl-5-thioribose-1-phosphate isomerase (EC 5.3.1.23). Genes: mtnA (FHR87_001997, A0A839T229)
  5-(methylsulfanyl)-alpha-D-ribose 1-phosphate = 5-(methylsulfanyl)-D-ribulose 1-phosphate [RHEA:19989]
  5-deoxy-alpha-D-ribose 1-phosphate = 5-deoxy-D-ribulose 1-phosphate [RHEA:61296]
Step 2 of 6: methylthioribulose 1-phosphate dehydratase (EC 4.2.1.109). Genes: mtnB (FHR87_002051, A0A839T6S8)
  5-(methylsulfanyl)-D-ribulose 1-phosphate = 5-methylsulfanyl-2,3-dioxopentyl phosphate + H2O [RHEA:15549]
Step 3 of 6: acireductone synthase (EC 3.1.3.77). Genes: mtnC (FHR87_002049, A0A839T7K3)
  5-methylsulfanyl-2,3-dioxopentyl phosphate + H2O = 1,2-dihydroxy-5-(methylsulfanyl)pent-1-en-3-one + phosphate [RHEA:21700]
Step 5 of 6: acireductone dioxygenase (Fe(2+)-requiring) (EC 1.13.11.54); acireductone dioxygenase (Ni(2+)-requiring) (EC 1.13.11.53). Genes: mtnD (FHR87_002050, A0A839T5S9)
  1,2-dihydroxy-5-(methylsulfanyl)pent-1-en-3-one + O2 = 4-methylsulfanyl-2-oxobutanoate + formate + 2 H(+) [RHEA:24504]
  1,2-dihydroxy-5-(methylsulfanyl)pent-1-en-3-one + O2 = 3-(methylsulfanyl)propanoate + CO + formate + 2 H(+) [RHEA:14161]
